# Xylene degradation - Pseudomonas multiresinivorans
KEGG pathway pmui00622
Organism: Pseudomonas multiresinivorans (Prokaryotes > Bacteria > other Gammaproteobacteria > Pseudomonas)
The steps and any description are KEGG's general ones. This genome's genes are matched to them by orthology.
Class: Metabolism > Xenobiotics biodegradation and metabolism

[Reactions]
  2-Hydroxy-2,4-pentadienoate => 4-Hydroxy-2-oxopentanoate. 2-Hydroxy-2,4-pentadienoate + H2O <=> 4-Hydroxy-2-oxopentanoate (R02601, EC 4.2.1.80). Catalysed by 2-keto-4-pentenoate hydratase: G4G71_23915.
  2-Hydroxy-5-methyl-cis,cis-muconate <=> 2-Oxo-5-methyl-cis-muconate (R05389, EC 5.3.2.6). Catalysed by 4-oxalocrotonate tautomerase: G4G71_16590, G4G71_18505.
